# Ensifer sp. R-19

Carbohydrate-active enzymes of this genome, by CAZy family (locus or protein name [GenBank protein]).
Taxonomy ID: 3404055
Lineage: cellular organisms; Bacteria; Pseudomonadati; Pseudomonadota; Alphaproteobacteria; Hyphomicrobiales; Rhizobiaceae; Sinorhizobium/Ensifer group; Ensifer; unclassified Ensifer
Glycoside Hydrolases (GH) in 48 proteins; GlycosylTransferases (GT) in 68 proteins; Carbohydrate Esterases (CE) in 5 proteins; Carbohydrate-Binding Modules (CBM) in 9 proteins

GH1
  ACN9MO_15455 [XRS40321.1]
GH2
  ACN9MO_08800 [XRS42696.1]
  ACN9MO_25960 [XRS43246.1]
GH3
  ACN9MO_06685 (NagZ) [XRS42311.1]
  ACN9MO_25555 [XRS43171.1]
GH4
  ACN9MO_28230 [XRS43670.1]
  ACN9MO_28255 [XRS43675.1]
GH5
  ACN9MO_27215 [XRS43482.1]
GH13
  ACN9MO_12660 [XRS39803.1]
  ACN9MO_01585 [XRS41352.1]
GH16
  ACN9MO_21030 [XRS44351.1]
  ACN9MO_20160 [XRS44192.1]
  ACN9MO_19700 [XRS44108.1]
GH19
  ACN9MO_20855 [XRS44318.1]
GH20
  ACN9MO_26065 [XRS43267.1]
  ACN9MO_23675 [XRS44826.1]
GH23
  ACN9MO_03855 [XRS41775.1]
  ACN9MO_07520 [XRS42453.1]
  ACN9MO_25170 [XRS43099.1]
  ACN9MO_11315 [XRS39547.1]
  ACN9MO_11340 [XRS39552.1]
GH25
  ACN9MO_28305 [XRS43685.1]
  ACN9MO_11365 [XRS39557.1]
GH26
  ACN9MO_11985 [XRS39672.1]
  ACN9MO_15735 [XRS40372.1]
GH32
  ACN9MO_22735 [XRS44660.1]
GH33
  ACN9MO_26500 [XRS43347.1]
GH42
  ACN9MO_29545 [XRS43910.1]
GH43+CBM91
  ACN9MO_08755 [XRS42687.1]
GH63
  ACN9MO_29535 [XRS43908.1]
GH94
  ACN9MO_07600 [XRS42468.1]
GH102
  ACN9MO_17505 [XRS40698.1]
GH103
  ACN9MO_18470 [XRS40875.1]
  ACN9MO_17330 [XRS40665.1]
  ACN9MO_15000 [XRS40236.1]
  ACN9MO_11370 [XRS42955.1]
GH105
  ACN9MO_28130 [XRS43650.1]
GH144
  ACN9MO_11965 [XRS39668.1]
  ACN9MO_07605 [XRS42469.1]
GH148
  ACN9MO_24990 [XRS43067.1]
GHnc
  ACN9MO_12035 [XRS39681.1]
  ACN9MO_01455 [XRS43030.1]
GT1
  ACN9MO_25095 [XRS43085.1]
  ACN9MO_25105 [XRS43087.1]
GT2
  ACN9MO_22535 [XRS44626.1]
  ACN9MO_21045 [XRS44353.1]
  ACN9MO_01530 [XRS41341.1]
  ACN9MO_23495 [XRS45072.1]
  ACN9MO_03775 [XRS41762.1]
  ACN9MO_01165 [XRS41270.1]
  ACN9MO_21015 [XRS44348.1]
  ACN9MO_07475 [XRS42445.1]
  ACN9MO_20745 [XRS44300.1]
  ACN9MO_23500 [XRS44792.1]
  ACN9MO_21055 [XRS44355.1]
  ACN9MO_21020 [XRS44349.1]
  ACN9MO_13020 [XRS39870.1]
  ACN9MO_10785 [XRS39448.1]
  ACN9MO_20180 [XRS44196.1]
  ACN9MO_15745 [XRS40374.1]
  ACN9MO_21010 [XRS44347.1]
  ACN9MO_20610 [XRS45156.1]
  ACN9MO_20930 [XRS44332.1]
  ACN9MO_24995 [XRS43068.1]
  ACN9MO_18880 [XRS40954.1]
GT2+GT2
  ACN9MO_20185 [XRS44197.1]
GT2+GT4
  ACN9MO_20965 [XRS44339.1]
GT2+GTnc
  ACN9MO_20640 [XRS44282.1]
GT4
  ACN9MO_25160 [XRS43097.1]
  ACN9MO_23065 (fragment) [XRS45070.1]
  ACN9MO_25010 [XRS43070.1]
  ACN9MO_22935 [XRS44691.1]
  ACN9MO_07470 [XRS42444.1]
  ACN9MO_20955 [XRS44337.1]
  ACN9MO_15310 [XRS40294.1]
  ACN9MO_30425 (GlF) [XRS45833.1]
  ACN9MO_23060 (fragment) [XRS44710.1]
  ACN9MO_20905 [XRS44327.1]
  ACN9MO_25005 [XRS45089.1]
  ACN9MO_20920 [XRS44330.1]
  ACN9MO_05025 [XRS41995.1]
  ACN9MO_05040 [XRS41998.1]
  ACN9MO_20740 [XRS44299.1]
  ACN9MO_07465 [XRS42443.1]
  ACN9MO_25100 [XRS43086.1]
GT4+GH1
  ACN9MO_30435 [XRS45518.1]
GT5
  ACN9MO_15190 (GlgA) [XRS40271.1]
GT8
  ACN9MO_14625 [XRS40168.1]
GT19
  ACN9MO_06600 (LpxB) [XRS42294.1]
GT26
  ACN9MO_01540 [XRS41343.1]
GT28
  ACN9MO_11255 (MurG) [XRS39536.1]
GT30
  ACN9MO_02290 (WaaA) [XRS41486.1]
GT35
  ACN9MO_15175 [XRS40268.1]
GT41
  ACN9MO_01410 [XRS41318.1]
GT51
  ACN9MO_23965 (PbpC) [XRS44880.1]
  ACN9MO_18165 [XRS40818.1]
  ACN9MO_28060 [XRS43636.1]
  ACN9MO_17105 (MtgA) [XRS40621.1]
  ACN9MO_03620 [XRS41733.1]
  ACN9MO_21465 [XRS44430.1]
GT83
  ACN9MO_03770 [XRS41761.1]
GT84+GH189+GH94
  ACN9MO_17180 (NdvB) [XRS40636.1]
GT119
  ACN9MO_11260 (FtsW) [XRS39537.1]
GTnc
  ACN9MO_30420 [XRS45517.1]
  ACN9MO_01535 [XRS41342.1]
  ACN9MO_02445 [XRS41516.1]
  ACN9MO_15305 [XRS40293.1]
  ACN9MO_20910 [XRS44328.1]
CE1
  ACN9MO_31275 [XRS45659.1]
CE4
  ACN9MO_24050 (PuuE) [XRS44896.1]
  ACN9MO_12780 (PuuE) [XRS39824.1]
CE9
  ACN9MO_18275 (NagA) [XRS40840.1]
CE11
  ACN9MO_11210 (LpxC) [XRS39527.1]
CBM4+GH9
  ACN9MO_12640 [XRS39799.1]
CBM48+GH13
  ACN9MO_15180 (GlgB) [XRS40269.1]
  ACN9MO_15200 (GlgX) [XRS40273.1]
CBM50
  ACN9MO_14970 [XRS40231.1]
  ACN9MO_04130 [XRS41827.1]
  ACN9MO_17695 (LysM) [XRS40734.1]
CBM50+CBM50
  ACN9MO_06740 [XRS42321.1]
CBMnc
  ACN9MO_20265 [XRS44213.1]